L-arginine degradation via ADI pathway in Amycolatopsis camponoti

Class: Amino-acid degradation. Proteins placed by automatic annotation (unreviewed entries).

Sub-pathway: carbamoyl phosphate from L-arginine
Step 1 of 2: arginine deiminase (EC 3.5.3.6). Genes: arcA (AA23TX_08532, A0A6I8M1U4)
  L-arginine + H2O = L-citrulline + NH4(+) [RHEA:19597]
